Organism: Rhodobacter ferrooxidans. Proteins placed by automatic annotation (unreviewed entries).

Member: phosphatidylglycerol--prolipoprotein diacylglyceryl transferase (EC 2.5.1.145). Genes: lgt (Rsw2DRAFT_2431, C8S303)
  L-cysteinyl-[prolipoprotein] + a 1,2-diacyl-sn-glycero-3-phospho-(1'-sn-glycerol) = an S-1,2-diacyl-sn-glyceryl-L-cysteinyl-[prolipoprotein] + sn-glycerol 1-phosphate + H(+) [RHEA:56712]

Pathway: lipoprotein biosynthesis (diacylglyceryl transfer) (protein modification) in Rhodobacter ferrooxidans.
